Spermine biosynthesis

Organism: Vitis vinifera
Source: Plant Reactome R-VVN-1119317; GO: spermine biosynthetic process (GO:0006597)

Inferred computationally, by protein orthology, from the curated rice pathway; names of forms and residue numbers follow that pathway's proteins.

Parent pathway: Amine and polyamine biosynthesis

Steps in order:

Step 1: Adenosylmethionine decarboxylase
AdoMet -> CO2 + dc-AdoMet
Compartment: cytosol
Enzyme or catalyst: Vitvi11g00811, adenosylmethionine decarboxylase activity (EC 4.1.1.50)
Where:
  AdoMet = S-adenosyl-L-methionine zwitterion
  dc-AdoMet = S-adenosylmethioninaminium
Followed by: step 2
Leads on, in another pathway, to: Spermidine synthase (in Spermidine biosynthesis)

Step 2: Spermine synthase
dc-AdoMet + SPM -> 5'-methylthioadenosine + SPN
Compartment: cytosol
Enzyme or catalyst: spermidine synthase, spermine synthase activity (EC 2.5.1.22)
Where:
  SPM = spermidine(3+)
  5'-methylthioadenosine = 5'-S-methyl-5'-thioadenosine
  SPN = spermine(4+)
  spermidine synthase = any of Vitvi16g01233, Vitvi17g00780

Participating genes (3): Vitvi11g00811, Vitvi16g01233, Vitvi17g00780